Organism: Saccharibacillus brassicae ATSA2, genome GCF_006542275.1 (Bacilli); 13 of 15 orthologous groups of one pathway present.

- AccA, Acetyl-CoA carboxylase alpha subunit (COG0825; EC 6.4.1.2): FFV09_RS17980 (WP_141449107.1, 324 aa)
  hydrogencarbonate + acetyl-CoA + ATP = malonyl-CoA + ADP + phosphate + H(+)
- AccB, Biotin carboxyl carrier protein (COG0511): FFV09_RS01255 (WP_141445993.1, 157 aa)
- AccC, Biotin carboxylase (COG0439; EC 6.3.4.14): FFV09_RS02510 (WP_141446224.1, 420 aa), FFV09_RS16405 (WP_141448833.1, 349 aa)
  N(6)-biotinyl-L-lysyl-[protein] + hydrogencarbonate + ATP = N(6)-carboxybiotinyl-L-lysyl-[protein] + ADP + phosphate + H(+)
- AccD, Acetyl-CoA carboxylase beta subunit (COG0777; EC 6.4.1.2): FFV09_RS17975 (WP_141449106.1, 297 aa)
  hydrogencarbonate + acetyl-CoA + ATP = malonyl-CoA + ADP + phosphate + H(+)
- FabD, Malonyl CoA-acyl carrier protein transacylase (COG0331; EC 2.3.1.39): FFV09_RS00030 (WP_141445757.1, 317 aa), FFV09_RS02300 (WP_141446185.1, 377 aa), FFV09_RS19375 (WP_141449357.1, 311 aa)
  holo-[ACP] + malonyl-CoA = malonyl-[ACP] + CoA
- FabH, 3-oxoacyl-[acyl-carrier-protein] synthase III (COG0332; EC 2.3.1.41;EC 2.3.1.180): FFV09_RS03915 (WP_170314927.1, 326 aa), FFV09_RS09180 (WP_141447555.1, 332 aa), FFV09_RS15825 (WP_141448727.1, 339 aa), FFV09_RS19370 (WP_141449356.1, 329 aa)
  a fatty acyl-[ACP] + malonyl-[ACP] + H(+) = a 3-oxoacyl-[ACP] + holo-[ACP] + CO2; malonyl-[ACP] + acetyl-CoA + H(+) = 3-oxobutanoyl-[ACP] + CO2 + CoA
- FabG, 3-oxoacyl-[acyl-carrier-protein] reductase (COG1028; EC 1.1.1.100): FFV09_RS01430 (WP_141450266.1, 290 aa), FFV09_RS02130 (WP_141446154.1, 264 aa), FFV09_RS02320 (WP_170314907.1, 2445 aa), FFV09_RS02330 (WP_141446191.1, 3635 aa), FFV09_RS02335 (WP_281288489.1, 2390 aa), FFV09_RS03435 (WP_141446382.1, 261 aa), FFV09_RS06125 (WP_141446975.1, 249 aa), FFV09_RS07150 (WP_141447210.1, 275 aa), FFV09_RS07160 (WP_141447212.1, 250 aa), FFV09_RS10365 (WP_141447766.1, 248 aa), FFV09_RS10470 (WP_141447785.1, 260 aa), FFV09_RS11875 (WP_141448020.1, 301 aa), FFV09_RS12385 (WP_141450450.1, 261 aa), FFV09_RS13235 (WP_141448270.1, 284 aa), FFV09_RS14615 (WP_141448505.1, 252 aa), FFV09_RS14765 (WP_141448535.1, 298 aa), FFV09_RS15390 (WP_141448650.1, 266 aa), FFV09_RS18015 (WP_141449114.1, 290 aa), FFV09_RS18020 (WP_141449115.1, 293 aa), FFV09_RS19380 (WP_141449358.1, 249 aa), FFV09_RS19870 (WP_141449451.1, 258 aa), FFV09_RS20185 (WP_141449505.1, 265 aa), FFV09_RS21820 (WP_141449805.1, 233 aa), FFV09_RS22095 (WP_141449856.1, 248 aa), FFV09_RS23525 (WP_141450197.1, 262 aa)
  a (3R)-hydroxyacyl-[ACP] + NADP(+) = a 3-oxoacyl-[ACP] + NADPH + H(+)
- FabA, 3-hydroxymyristoyl/3-hydroxydecanoyl-[acyl carrier protein] dehydratase (COG0764; EC 4.2.1.59): FFV09_RS08430 (WP_141450396.1, 143 aa)
  a (3R)-hydroxyacyl-[ACP] = a (2E)-enoyl-[ACP] + H2O
- FabI, Enoyl-[acyl-carrier-protein] reductase (COG0623; EC 1.3.1.9): FFV09_RS14025 (WP_141448406.1, 255 aa)
  a 2,3-saturated acyl-[ACP] + NAD(+) = a (2E)-enoyl-[ACP] + NADH + H(+)
- FabB, 3-oxoacyl-[acyl-carrier-protein] synthase (COG0304; EC 2.3.1.41): FFV09_RS18190 (WP_141449146.1, 412 aa), FFV09_RS19390 (WP_141449360.1, 414 aa)
  a fatty acyl-[ACP] + malonyl-[ACP] + H(+) = a 3-oxoacyl-[ACP] + holo-[ACP] + CO2
- FadB, 3-hydroxyacyl-CoA dehydrogenase (COG1250; EC 1.1.1.35): FFV09_RS00555 (WP_141445864.1, 290 aa), FFV09_RS22200 (WP_141449874.1, 299 aa)
  a (3S)-3-hydroxyacyl-CoA + NAD(+) = a 3-oxoacyl-CoA + NADH + H(+)
- CaiA, Acyl-CoA dehydrogenase (COG1960; EC 1.3.99.-): FFV09_RS15175 (WP_141448611.1, 484 aa)
- AcpP, Acyl carrier protein (COG0236): FFV09_RS00005 (WP_141450224.1, 2612 aa), FFV09_RS00010 (WP_141445750.1, 3974 aa), FFV09_RS02320 (WP_170314907.1, 2445 aa), FFV09_RS02325 (WP_141446190.1, 2687 aa), FFV09_RS02335 (WP_281288489.1, 2390 aa), FFV09_RS02340 (WP_141446193.1, 990 aa), FFV09_RS19385 (WP_141449359.1, 77 aa)
Not found in this genome: PaaJ (COG0183), CaiD (COG1024)

Pathway or system: Fatty acids biosynthesis.
